Organism: Eucalyptus grandis
Source: MapMan bin assignment (PLAZA 5.0)

Genes assigned to this bin (5):
LOC104424509, LOC104437728, LOC104441667, LOC120285855, LOC120285856

MapMan bin: External stimuli response > salinity > SOS (Salt Overly Sensitive) signalling pathway > SOS3-SOS2 signalling > calcium-dependent SOS2 activator (SOS3)
Identifier: 26.6.1.1.1
Parent bin: External stimuli response > salinity > SOS (Salt Overly Sensitive) signalling pathway > SOS3-SOS2 signalling
